Organism: Eucalyptus grandis
Source: MapMan bin assignment (PLAZA 5.0)

Genes assigned to this bin (1):
- LOC104437271 (proteasome subunit beta type-6)

MapMan bin: Protein homeostasis > ubiquitin-proteasome system > 26S proteasome > 20S core particle > beta-type components > component beta type-1
Identifier: 19.2.5.1.2.1
Parent bin: Protein homeostasis > ubiquitin-proteasome system > 26S proteasome > 20S core particle > beta-type components
